D-glucarate degradation in Sphaerotilus mobilis

Class: Carbohydrate acid metabolism. Proteins placed by automatic annotation (unreviewed entries).

Sub-pathway: 2,5-dioxopentanoate from D-glucarate
Step 1 of 2: glucarate dehydratase (EC 4.2.1.40). Genes: EV685_2055 (A0A4Q7LLR4)
  D-glucarate = 5-dehydro-4-deoxy-D-glucarate + H2O [RHEA:14573]
Step 2 of 2: 5-dehydro-4-deoxyglucarate dehydratase (EC 4.2.1.41). Genes: EV685_3319 (A0A4V2EVD7)
  5-dehydro-4-deoxy-D-glucarate + H(+) = 2,5-dioxopentanoate + CO2 + H2O [RHEA:24608]
